MapMan bin: Secondary metabolism > phenolics > flavonoid biosynthesis > dihydroflavonols > flavonoid 3',5'-hydroxylase
Species: Eucalyptus grandis
Database: MapMan bin assignment (PLAZA 5.0)
Identifier: 9.2.2.5.2
Parent bin: Secondary metabolism > phenolics > flavonoid biosynthesis > dihydroflavonols

Genes assigned to this bin (3):
- LOC104433881 (flavonoid 3',5'-hydroxylase 2)
- LOC104433887 (flavonoid 3',5'-hydroxylase 2)
- LOC104421458 (flavonoid 3',5'-hydroxylase 2)
